RNA processing > pre-mRNA splicing > U2-type-intron-specific major spliceosome > U2 small nuclear ribonucleoprotein particle (snRNP) > protein factor (U2A)
Allium sativum, MapMan bin assignment (PLAZA 5.0)

Identifier: 16.2.1.2.1
Parent bin: RNA processing > pre-mRNA splicing > U2-type-intron-specific major spliceosome > U2 small nuclear ribonucleoprotein particle (snRNP)

Genes assigned to this bin (1):
- Asa2G06732
